Organism: Thiocapsa rosea. Proteins placed by automatic annotation (unreviewed entries).

Sub-pathway: 5-phospho-alpha-D-ribose 1-diphosphate from D-ribose 5-phosphate (route I)
Step 1 of 1: ribose-phosphate diphosphokinase (EC 2.7.6.1). Genes: prs (BDD21_0216, A0A495V2W7)
  D-ribose 5-phosphate + ATP = 5-phospho-alpha-D-ribose 1-diphosphate + AMP + H(+) [RHEA:15609]

Pathway: 5-phospho-alpha-D-ribose 1-diphosphate biosynthesis (metabolic intermediate biosynthesis) in Thiocapsa rosea.
